Phospholipid biosynthesis in Pseudoprevotella muciniphila E39

Genome GCF_003265305.2 (Bacteroidota); 5 of 8 orthologous groups present.

- PlsC, 1-acyl-sn-glycerol-3-phosphate acyltransferase (COG0204; EC 2.3.1.51): C7Y71_RS02105 (WP_111898873.1, 248 aa), C7Y71_RS11660 (WP_111899116.1, 187 aa)
- CdsA, CDP-diglyceride synthetase (COG0575; EC 2.7.7.41): C7Y71_RS11300 (WP_111899064.1, 286 aa)
- Cls, Phosphatidylserine/phosphatidylglycerophosphate/cardiolipin synthase (COG1502; EC 2.7.8.8): C7Y71_RS01065 (WP_111897894.1, 433 aa), C7Y71_RS03585 (WP_111898526.1, 678 aa), C7Y71_RS07170 (WP_111898283.1, 170 aa), C7Y71_RS08875 (WP_111898193.1, 476 aa)
- Psd, Phosphatidylserine decarboxylase (COG0688; EC 4.1.1.65): C7Y71_RS04825 (WP_111897434.1, 235 aa)
- PgsA, Phosphatidylglycerophosphate synthase (COG0558; EC 2.7.8.5): C7Y71_RS02415 (WP_111898932.1, 308 aa)
Not found in this genome: PlsB (COG2937), PgpA (COG1267), PgpB (COG0671)
